Organism: Candidatus Nitrosomarinus catalina SPOT01, genome GCF_002156965.1 (Nitrososphaerota); 10 of 16 orthologous groups of one pathway present.

- RpoA, DNA-directed RNA polymerase, alpha subunit/40 kD subunit (COG0202): NMSP_RS06200 (WP_225971261.1, 199 aa)
- RpoB, DNA-directed RNA polymerase, beta subunit/140 kD subunit (COG0085): NMSP_RS06515 (WP_086908005.1, 1116 aa)
- RpoC, DNA-directed RNA polymerase, beta' subunit/160 kD subunit (COG0086): NMSP_RS06510 (WP_086908004.1, 1264 aa)
- RpoF, DNA-directed RNA polymerase, subunit F (COG1460): NMSP_RS01770 (WP_086907182.1, 108 aa)
- RpoZ, DNA-directed RNA polymerase, subunit K/omega (COG1758): NMSP_RS04410 (WP_225971236.1, 163 aa)
- RPB5, DNA-directed RNA polymerase, subunit H, RpoH/RPB5 (COG2012): NMSP_RS06520 (WP_086908006.1, 83 aa)
- RPB7, DNA-directed RNA polymerase, subunit E'/Rpb7 (COG1095): NMSP_RS02155 (WP_086908335.1, 197 aa)
- RPB9, DNA-directed RNA polymerase, subunit M/Transcription elongation factor TFIIS (COG1594): NMSP_RS08060 (WP_086908256.1, 105 aa)
- RPB11, DNA-directed RNA polymerase, subunit L/RPAC2 (COG1761): NMSP_RS08065 (WP_086908257.1, 90 aa)
- RPC10, DNA-directed RNA polymerase, subunit RPC12/RpoP, contains C4-type Zn-finger (COG1996): NMSP_RS02900 (WP_086908355.1, 67 aa)
Not found in this genome: RpoD (COG0568), RpoE (COG1595), RpoE (COG3343), RpoEps (COG5503), RpoN (COG1508), FliA (COG1191)

Pathway or system: RNA polymerase.
